Coenzyme metabolism > iron-sulfur cluster assembly machinery > mitochondrial ISC system > transfer phase > chaperone (HSCA)
Lactuca sativa, MapMan bin assignment (PLAZA 5.0)

Identifier: 7.11.2.2.5
Parent bin: Coenzyme metabolism > iron-sulfur cluster assembly machinery > mitochondrial ISC system > transfer phase

Genes assigned to this bin (2):
- Lsat_1_v5_gn_5_110901
- Lsat_1_v5_gn_9_113681
